Pyruvate metabolism - Dermacoccus nishinomiyaensis
KEGG pathway dni00620
Organism: Dermacoccus nishinomiyaensis (Prokaryotes > Bacteria > Actinomycetota > Dermacoccus)
Genes are placed on KEGG's reference pathway by orthology. The organism may not use every step.
Class: Metabolism > Carbohydrate metabolism

[Pyruvate oxidation, pyruvate => acetyl-CoA (module M00307, complete in this genome)]
1) Pyruvate + Thiamin diphosphate => 2-(alpha-Hydroxyethyl)thiamine diphosphate. Pyruvate + Thiamin diphosphate <=> 2-(alpha-Hydroxyethyl)thiamine diphosphate + CO2 (R00014, EC 1.2.4.1). Catalysed by pyruvate dehydrogenase E1 component: HX89_08960.
2) 2-(alpha-Hydroxyethyl)thiamine diphosphate + Enzyme N6-(lipoyl)lysine <=> [Dihydrolipoyllysine-residue acetyltransferase] S-acetyldihydrolipoyllysine + Thiamin diphosphate (R03270, EC 1.2.4.1). Catalysed by pyruvate dehydrogenase E1 component: HX89_08960.
3) [Dihydrolipoyllysine-residue acetyltransferase] S-acetyldihydrolipoyllysine <=> Acetyl-CoA + Enzyme N6-(dihydrolipoyl)lysine. Acetyl-CoA + Enzyme N6-(dihydrolipoyl)lysine <=> CoA + [Dihydrolipoyllysine-residue acetyltransferase] S-acetyldihydrolipoyllysine (R02569, EC 2.3.1.12). Catalysed by pyruvate dehydrogenase E2 component (dihydrolipoyllysine-residue acetyltransferase): HX89_06035.
  Alternative to steps 1-3: Pyruvate => Acetyl-CoA. Pyruvate + CoA + NAD+ <=> Acetyl-CoA + CO2 + NADH + H+ (R00209, EC 1.2.1.104). Catalysed by pyruvate dehydrogenase E1 component: HX89_08960; dihydrolipoyl dehydrogenase: HX89_08695; pyruvate dehydrogenase E2 component (dihydrolipoyllysine-residue acetyltransferase): HX89_06035.
4) Enzyme N6-(dihydrolipoyl)lysine <=> Enzyme N6-(lipoyl)lysine. Enzyme N6-(dihydrolipoyl)lysine + NAD+ <=> Enzyme N6-(lipoyl)lysine + NADH + H+ (R07618, EC 1.8.1.4). Catalysed by dihydrolipoyl dehydrogenase: HX89_08695.

[Phosphate acetyltransferase-acetate kinase pathway, acetyl-CoA => acetate (module M00579, complete in this genome)]
1) Acetyl-CoA <=> Acetyl phosphate. Acetyl-CoA + Orthophosphate <=> CoA + Acetyl phosphate (R00230, EC 2.3.1.8). Catalysed by phosphate acetyltransferase: HX89_02175.
2) Acetyl phosphate <=> Acetate. ATP + Acetate <=> ADP + Acetyl phosphate (R00315, EC 2.7.2.1). Catalysed by acetate kinase: HX89_02180.

[CAM (Crassulacean acid metabolism), dark (module M00168, complete in this genome)]
1) Phosphoenolpyruvate + CO2 => Oxaloacetate. Orthophosphate + Oxaloacetate <=> H2O + Phosphoenolpyruvate + CO2 (R00345, EC 4.1.1.31). Catalysed by phosphoenolpyruvate carboxylase: HX89_02940.
2) Oxaloacetate <=> (S)-Malate. (S)-Malate + NAD+ <=> Oxaloacetate + NADH + H+ (R00342, EC 1.1.1.37). Catalysed by malate dehydrogenase: HX89_03955.

[Further reactions]
  Phosphoenolpyruvate => Pyruvate. ATP + Pyruvate <=> ADP + Phosphoenolpyruvate (R00200, EC 2.7.1.40). Catalysed by pyruvate kinase: HX89_08135.
  Acetyl phosphate => Acetate. Acetyl phosphate + H2O <=> Acetate + Orthophosphate (R00317, EC 3.6.1.7). Catalysed by acylphosphatase: HX89_07180.
  Acetate <=> Acetyl adenylate. ATP + Acetate <=> Diphosphate + Acetyl adenylate (R00316, EC 6.2.1.1). Catalysed by acetyl-CoA synthetase: HX89_12675, HX89_12785.
  Acetyl adenylate <=> Acetyl-CoA. Acetyl adenylate + CoA <=> AMP + Acetyl-CoA (R00236, EC 6.2.1.1). Catalysed by acetyl-CoA synthetase: HX89_12675, HX89_12785.
  Acetyl-CoA => Acetoacetyl-CoA. 2 Acetyl-CoA <=> CoA + Acetoacetyl-CoA (R00238, EC 2.3.1.9). Catalysed by acetyl-CoA C-acetyltransferase: HX89_03600, HX89_04940, HX89_11155.
  Acetyl-CoA => (S)-Malate. (S)-Malate + CoA <=> Acetyl-CoA + H2O + Glyoxylate (R00472, EC 2.3.3.9). Catalysed by malate synthase: HX89_09680, HX89_13625.
  Pyruvate => Oxaloacetate. ATP + Pyruvate + HCO3- <=> ADP + Orthophosphate + Oxaloacetate (R00344, EC 6.4.1.1). Catalysed by pyruvate carboxylase: HX89_09995.
  Pyruvate => Acetate. Pyruvate + Ubiquinone + H2O <=> Acetate + Ubiquinol + CO2 (R03145, EC 1.2.5.1). Catalysed by pyruvate dehydrogenase (quinone): HX89_14055.
  Acetyl-CoA => Malonyl-CoA. ATP + Acetyl-CoA + HCO3- <=> ADP + Orthophosphate + Malonyl-CoA (R00742, EC 6.4.1.2). Catalysed by acetyl-CoA/propionyl-CoA/long-chain acyl-CoA carboxylase, biotin carboxylase, biotin carboxyl carrier protein: HX89_10505; acetyl-CoA/propionyl-CoA carboxylase carboxyl transferase subunit: HX89_08990.
  Acetyl-CoA => alpha-Isopropylmalate. alpha-Isopropylmalate + CoA <=> Acetyl-CoA + 3-Methyl-2-oxobutanoic acid + H2O (R01213, EC 2.3.3.13). Catalysed by 2-isopropylmalate synthase: HX89_09125.
  Phosphoenolpyruvate => Pyruvate. Nucleoside triphosphate + Pyruvate <=> NDP + Phosphoenolpyruvate (R02320, EC 2.7.1.40). Catalysed by pyruvate kinase: HX89_08135.
  Oxaloacetate <=> Phosphoenolpyruvate. GTP + Oxaloacetate <=> GDP + Phosphoenolpyruvate + CO2 (R00431, EC 4.1.1.32). Catalysed by phosphoenolpyruvate carboxykinase (GTP): HX89_02575.
  Oxaloacetate <=> Phosphoenolpyruvate. ITP + Oxaloacetate <=> IDP + Phosphoenolpyruvate + CO2 (R00726, EC 4.1.1.32). Catalysed by phosphoenolpyruvate carboxykinase (GTP): HX89_02575.
  (S)-Malate <=> Fumarate. (S)-Malate <=> Fumarate + H2O (R01082, EC 4.2.1.2). Catalysed by fumarate hydratase, class I: HX89_03965; fumarate hydratase, class II: fumC (HX89_04260).
  (S)-Malate <=> Oxaloacetate. (S)-Malate + FAD <=> Oxaloacetate + FADH2 (R01257, EC 1.1.5.4). Catalysed by malate dehydrogenase (quinone): HX89_09070.
  (S)-Lactate <=> Pyruvate. (S)-Lactate + NAD+ <=> Pyruvate + NADH + H+ (R00703, EC 1.1.1.27). Catalysed by L-lactate dehydrogenase: ldh (HX89_04265).
  Ethanol <=> Acetaldehyde. Ethanol + NADP+ <=> Acetaldehyde + NADPH + H+ (R00746, EC 1.1.1.2). Catalysed by alcohol dehydrogenase (NADP+): HX89_00420.
  Acetaldehyde <=> Acetate. Acetaldehyde + NADP+ + H2O <=> Acetate + NADPH + H+ (R00711, EC 1.2.1.-). Catalysed by aldehyde dehydrogenase: HX89_01545.
  Ethanol <=> Acetaldehyde. Ethanol + NAD+ <=> Acetaldehyde + NADH + H+ (R00754, EC 1.1.1.1). Catalysed by alcohol dehydrogenase, propanol-preferring: HX89_01540, HX89_07205.
  (R)-S-Lactoylglutathione => (R)-Lactate. (R)-S-Lactoylglutathione + H2O <=> Glutathione + (R)-Lactate (R01736, EC 3.1.2.6). Catalysed by hydroxyacylglutathione hydrolase: HX89_06870.

[Modules complete in this genome]
  Phosphate acetyltransferase-acetate kinase pathway, acetyl-CoA => acetate (M00579)
  CAM (Crassulacean acid metabolism), dark (M00168)
  Pyruvate oxidation, pyruvate => acetyl-CoA (M00307)
